Fatty acid metabolism in Chauna torquata

Class: Lipid metabolism. Proteins placed by automatic annotation (unreviewed entries).

Member: palmitoyl-CoA hydrolase (EC 3.1.2.2). Genes: Acot11 (CHATOR_R09207, A0A7L0KHX3)
  hexadecanoyl-CoA + H2O = hexadecanoate + CoA + H(+) [RHEA:16645]
  tetradecanoyl-CoA + H2O = tetradecanoate + CoA + H(+) [RHEA:40119]
  dodecanoyl-CoA + H2O = dodecanoate + CoA + H(+) [RHEA:30135]
  butanoyl-CoA + H2O = butanoate + CoA + H(+) [RHEA:40111]
Member. Genes: Acot12 (CHATOR_R06339, A0A7L0KBQ3)
  butanoyl-CoA + H2O = butanoate + CoA + H(+) [RHEA:40111]
Other members. Genes: Tmem189 (CHATOR_R12405, A0A7L0K954)
